Pibf1
Organism: Rattus norvegicus (translated from human by orthology)
Evidence: text mining, prediction, high-throughput screens or automatic expansion of pathway diagrams; not curated as such by hand
Identifier: D3ZU21

Text-mined or predicted regulation:
Pgr induces transcription of Pibf1 [GEREDB; PMID 12171323]
Transcription factors without a cited paper, each regulates transcription of Pibf1: A0A8I5ZMQ8, Foxa1, Gata3, Hnf4a, Spi1 [PAZAR, DoRothEA confidence D]; Cdx2 [ReMap, DoRothEA confidence D]